L-alanine degradation via transaminase pathway in Meleagris gallopavo

Class: Amino-acid degradation. Proteins placed by automatic annotation (unreviewed entries).

Sub-pathway: pyruvate from L-alanine
Step 1 of 1: alanine transaminase (EC 2.6.1.2). Genes: GPT2 (G1N0Y5)
  L-alanine + 2-oxoglutarate = pyruvate + L-glutamate [RHEA:19453]
